One subsystem of Haecon_GEMv0.2 (haecon-GEM), a genome-scale metabolic model of Haemonchus contortus: 32 reactions and 4 genes.

- acetyl-[ACP] + H+ + malonyl-[ACP] => [ACP] + acetoacetyl-[ACP] + CO2 in the cytosol. Acyl-[acyl-carrier-protein]:malonyl-[acyl-carrier-protein] C-acyltransferase (decarboxylating) (EC 2.3.1.85, 2.3.1.179), encoded by V3C99_004091 or V3C99_017408. PMID 11750882, 4452359, 6137188, 7567999, 7834997, 8962082.
- acetoacetyl-[ACP] + H+ + NADPH => (R)-3-hydroxybutanoyl-[ACP] + NADP+ in the cytosol. (3R)-3-hydroxybutanoyl-[acyl-carrier protein]:NADP+ oxidoreductase (EC 2.3.1.85, 2.3.1.86, 1.1.1.100), encoded by V3C99_017408. PMID 11750882, 4452359, 6137188, 7567999, 7834997, 8962082.
- (R)-3-hydroxybutanoyl-[ACP] => but-2-enoyl-[ACP] + H2O in the cytosol. (3R)-3-hydroxybutanoyl-[acyl-carrier-protein] hydro-lyase (EC 2.3.1.85, 4.2.1.59), encoded by V3C99_017408. PMID 6137188, 8962082.
- but-2-enoyl-[ACP] + H+ + NADPH => butyryl-[ACP] + NADP+ in the cytosol. butyryl-[acp]:NADP+ trans-2-oxidoreductase (EC 2.1.3.85, 1.3.1.39), encoded by V3C99_011065 or V3C99_017408.
- butyryl-[ACP] + H+ + malonyl-[ACP] => [ACP] + 3-oxohexanoyl-[ACP] + CO2 in the cytosol. butyryl-[acyl-carrier protein]:malonyl-[acyl-carrier-protein] C-acyltransferase (decarboxylating) (EC 2.3.1.85, 2.3.1.41, 2.3.1.179), encoded by V3C99_004091 or V3C99_017408. PMID 11750882, 4452359, 6137188, 7567999, 7834997, 8962082.
- 3-oxohexanoyl-[ACP] + H+ + NADPH => D-3-hydroxyhexanoyl-[ACP] + NADP+ in the cytosol. (3R)-3-hydroxyhexanoyl-[acyl-carrier-protein]:NADP+ oxidoreductase (EC 2.3.1.85, 2.3.1.86, 1.1.1.100), encoded by V3C99_017408. PMID 11750882, 4452359, 6137188, 7567999, 7834997, 8962082.
- D-3-hydroxyhexanoyl-[ACP] => (2E)-hexenoyl-[ACP] + H2O in the cytosol. (3R)-3-hydroxybutanoyl-[acyl-carrier-protein] hydro-lyase (EC 2.3.1.85, 4.2.1.59), encoded by V3C99_017408. PMID 7567999.
- (2E)-hexenoyl-[ACP] + H+ + NADPH => hexanoyl-[ACP] + NADP+ in the cytosol. hexanoyl-[acp]:NADP+ trans-2-oxidoreductase (EC 2.3.1.85, 1.3.1.39), encoded by V3C99_017408. PMID 7567999.
- H+ + hexanoyl-[ACP] + malonyl-[ACP] => [ACP] + 3-oxooctanoyl-[ACP] + CO2 in the cytosol. hexanoyl-[acyl-carrier protein]:malonyl-[acyl-carrier-protein] C-acyltransferase (decarboxylating) (EC 2.3.1.85, 2.3.1.41, 2.3.1.179), encoded by V3C99_004091 or V3C99_017408. PMID 11750882, 4452359, 6137188, 7567999, 7834997, 8962082.
- 3-oxooctanoyl-[ACP] + H+ + NADPH => (R)-3-hydroxyoctanoyl-[ACP] + NADP+ in the cytosol. (3R)-3-hydroxyoctanoyl-[acyl-carrier-protein]:NADP+ oxidoreductase (EC 2.3.1.85, 2.3.1.86, 1.1.1.100), encoded by V3C99_017408. PMID 11750882, 4452359, 6137188, 7567999, 7834997, 8962082.
- (R)-3-hydroxyoctanoyl-[ACP] => (2E)-octenoyl-[ACP] + H2O in the cytosol. (3R)-3-hydroxyoctanoyl-[acyl-carrier-protein] hydro-lyase (EC 2.3.1.85, 4.2.1.59), encoded by V3C99_017408. PMID 7567999.
- (2E)-octenoyl-[ACP] + H+ + NADPH => NADP+ + octanoyl-[ACP] in the cytosol. octanoyl-[acp]:NADP+ trans-2-oxidoreductase (EC 2.3.1.85, 1.3.1.39), encoded by V3C99_017408. PMID 7567999.
- H+ + malonyl-[ACP] + octanoyl-[ACP] => [ACP] + 3-oxodecanoyl-[ACP] + CO2 in the cytosol. Octanoyl-[acyl-carrier protein]:malonyl-[acyl-carrier-protein] C-acyltransferase (decarboxylating) (EC 2.3.1.85, 2.3.1.41, 2.3.1.179), encoded by V3C99_004091 or V3C99_017408. PMID 11750882, 4452359, 6137188, 7567999, 7834997, 8962082.
- 3-oxodecanoyl-[ACP] + H+ + NADPH => (R)-3-hydroxydecanoyl-[ACP] + NADP+ in the cytosol. (3R)-3-hydroxydecanoyl-[acyl-carrier-protein]:NADP+ oxidoreductase (EC 2.3.1.85, 2.3.1.86, 1.1.1.100), encoded by V3C99_017408. PMID 11750882, 4452359, 6137188, 7567999, 7834997, 8962082.
- (R)-3-hydroxydecanoyl-[ACP] => (2E)-decenoyl-[ACP] + H2O in the cytosol. (3R)-3-hydroxydecanoyl-[acyl-carrier-protein] hydro-lyase (EC 2.3.1.85, 4.2.1.59), encoded by V3C99_017408. PMID 7567999.
- (2E)-decenoyl-[ACP] + H+ + NADPH => decanoyl-[ACP] + NADP+ in the cytosol. decanoyl-[acp]:NADP+ trans-2-oxidoreductase (EC 2.3.1.85, 1.3.1.39), encoded by V3C99_017408. PMID 7567999.
- decanoyl-[ACP] + H+ + malonyl-[ACP] => [ACP] + 3-oxododecanoyl-[ACP] + CO2 in the cytosol. Decanoyl-[acyl-carrier protein]:malonyl-[acyl-carrier-protein] C-acyltransferase (decarboxylating) (EC 2.3.1.85, 2.3.1.41, 2.3.1.179), encoded by V3C99_004091 or V3C99_017408. PMID 11750882, 4452359, 6137188, 7567999, 7834997, 8962082.
- 3-oxododecanoyl-[ACP] + H+ + NADPH => D-3-hydroxydodecanoyl-[ACP] + NADP+ in the cytosol. (3R)-3-hydroxydodecanoyl-[acyl-carrier-protein]:NADP+ oxidoreductase (EC 2.3.1.85, 2.3.1.86, 1.1.1.100), encoded by V3C99_017408. PMID 11750882, 4452359, 6137188, 7567999, 7834997, 8962082.
- D-3-hydroxydodecanoyl-[ACP] => (2E)-dodecenoyl-[ACP] + H2O in the cytosol. (3R)-3-hydroxydodecanoyl-[acyl-carrier-protein] hydro-lyase (EC 2.3.1.85, 4.2.1.59), encoded by V3C99_017408. PMID 7567999.
- (2E)-dodecenoyl-[ACP] + H+ + NADPH => dodecanoyl-[ACP] + NADP+ in the cytosol. dodecanoyl-[acp]:NADP+ trans-2-oxidoreductase (EC 2.3.1.85, 1.3.1.39), encoded by V3C99_017408. PMID 7567999.
- dodecanoyl-[ACP] + H+ + malonyl-[ACP] => [ACP] + 3-oxotetradecanoyl-[ACP] + CO2 in the cytosol. dodecanoyl-[acyl-carrier-protein]:malonyl-[acyl-carrier-protein] C-acyltransferase (decarboxylating) (EC 2.3.1.85, 2.3.1.41, 2.3.1.179), encoded by V3C99_004091 or V3C99_017408. PMID 11750882, 4452359, 6137188, 7567999, 7834997, 8962082.
- 3-oxotetradecanoyl-[ACP] + H+ + NADPH <=> HMA + NADP+ in the cytosol. (3R)-3-hydroxytetradecanoyl-[acyl-carrier-protein]:NADP+ oxidoreductase (EC 2.3.1.85, 2.3.1.86, 1.1.1.100), encoded by V3C99_017408. PMID 11750882, 4452359, 6137188, 7567999, 7834997, 8962082.
- HMA => (2E)-tetradecenoyl-[ACP] + H2O in the cytosol. (3R)-3-hydroxytetradecanoyl-[acyl-carrier-protein] hydro-lyase (EC 2.3.1.85, 4.2.1.59), encoded by V3C99_017408. PMID 7567999.
- (2E)-tetradecenoyl-[ACP] + H+ + NADPH => NADP+ + tetradecanoyl-[ACP] in the cytosol. tetradecanoyl-[acp]:NADP+ trans-2-oxidoreductase (EC 2.3.1.85, 1.3.1.39), encoded by V3C99_017408. PMID 7567999.
- H+ + malonyl-[ACP] + tetradecanoyl-[ACP] => [ACP] + 3-oxohexadecanoyl-[ACP] + CO2 in the cytosol. Tetradecanoyl-[acyl-carrier protein]:malonyl-[acyl-carrier-protein] C-acyltransferase (decarboxylating) (EC 2.3.1.85, 2.3.1.41, 2.3.1.179), encoded by V3C99_004091 or V3C99_017408. PMID 11750882, 4452359, 6137188, 7567999, 7834997, 8962082.
- 3-oxohexadecanoyl-[ACP] + H+ + NADPH => (R)-3-hydroxypalmitoyl-[ACP] + NADP+ in the cytosol. (3R)-3-hydroxypalmitoyl-[acyl-carrier-protein]:NADP+ oxidoreductase (EC 2.3.1.85, 2.3.1.86, 1.1.1.100), encoded by V3C99_017408. PMID 11750882, 4452359, 6137188, 7567999, 7834997, 8962082.
- (R)-3-hydroxypalmitoyl-[ACP] => (2E)-hexadecenoyl-[ACP] + H2O in the cytosol. (3R)-3-hydroxypalmitoyl-[acyl-carrier-protein] hydro-lyase (EC 2.3.1.85, 4.2.1.59), encoded by V3C99_017408. PMID 7567999.
- (2E)-hexadecenoyl-[ACP] + H+ + NADPH => hexadecanoyl-[ACP] + NADP+ in the cytosol. hexadecanoyl-[acp]:NADP+ trans-2-oxidoreductase (EC 2.3.1.85, 1.3.1.39), encoded by V3C99_017408. PMID 7567999.
- acetyl-CoA + carboxybiotin-carboxyl-carrier => malonyl-CoA + apoC-lys_btn in the mitochondria. acetyl-CoA:carbon-dioxide ligase (ADP-forming) (EC 6.4.1.2), encoded by V3C99_018295. PMID 10677481, 16721829, 17126822, 235695, 24055, 6116153, 6116159, 6116163, 6138355, 7732023, 9099716.
- ATP + HCO3- + apoC-lys_btn => ADP + carboxybiotin-carboxyl-carrier + H+ + Pi in the mitochondria. MAR20112 (EC 6.4.1.2), encoded by V3C99_018295. PMID 10677481, 16721829, 17126822, 235695, 24055, 6116153, 6116159, 6116163, 6138355, 7732023, 9099716.
- apoC-lys_btn + ATP + HCO3- => ADP + carboxybiotin-carboxyl-carrier + H+ + Pi in the cytosol. biotin-carboxyl-carrier-protein:carbon-dioxide ligase (ADP-forming) (EC 6.3.4.14), encoded by V3C99_018295.
- acetyl-CoA + carboxybiotin-carboxyl-carrier => apoC-lys_btn + malonyl-CoA in the cytosol. carboxybiotin-carboxyl-carrier-protein:acetyl-CoA carboxytransferase (EC 6.4.1.2), encoded by V3C99_018295.

Subsystem: Fatty acid biosynthesis (even-chain)